Pathway: Lysine degradation - Puma concolor (puma)
KEGG pathway pcoo00310
Organism: Puma concolor (puma) (Eukaryotes > Animals > Mammals > Carnivora)
Projected from a reference pathway through KEGG orthologs, so not all of it need apply to this organism.
Class: Metabolism > Amino acid metabolism

Lysine degradation, lysine => saccharopine => acetoacetyl-CoA (module M00032, complete in this genome):
Step 1: L-Lysine => N6-(L-1,3-Dicarboxypropyl)-L-lysine. N6-(L-1,3-Dicarboxypropyl)-L-lysine + NADP+ + H2O <=> L-Lysine + 2-Oxoglutarate + NADPH + H+ (R00716, EC 1.5.1.8). Catalysed by alpha-aminoadipic semialdehyde synthase: AASS (112866648).
Step 2: N6-(L-1,3-Dicarboxypropyl)-L-lysine <=> L-2-Aminoadipate 6-semialdehyde. N6-(L-1,3-Dicarboxypropyl)-L-lysine + NAD+ + H2O <=> L-Glutamate + L-2-Aminoadipate 6-semialdehyde + NADH + H+ (R02313, EC 1.5.1.9). Catalysed by alpha-aminoadipic semialdehyde synthase: AASS.
Step 3: L-2-Aminoadipate 6-semialdehyde => L-2-Aminoadipate. L-2-Aminoadipate 6-semialdehyde + NAD+ + H2O <=> L-2-Aminoadipate + NADH + H+ (R03102, EC 1.2.1.31). Catalysed by aldehyde dehydrogenase family 7 member A1: ALDH7A1 (112860388). Alternatively: L-2-Aminoadipate 6-semialdehyde + NADP+ + H2O <=> L-2-Aminoadipate + NADPH + H+ (R03103, EC 1.2.1.31). Catalysed by aldehyde dehydrogenase family 7 member A1: ALDH7A1.
Step 4: L-2-Aminoadipate <=> 2-Oxoadipate. L-2-Aminoadipate + 2-Oxoglutarate <=> 2-Oxoadipate + L-Glutamate (R01939, EC 2.6.1.39). Catalysed by kynurenine/2-aminoadipate aminotransferase: AADAT (112858885).
Step 5: 2-Oxoadipate + Enzyme N6-(lipoyl)lysine => [Dihydrolipoyllysine-residue succinyltransferase] S-glutaryldihydrolipoyllysine. 2-Oxoadipate + Enzyme N6-(lipoyl)lysine <=> [Dihydrolipoyllysine-residue succinyltransferase] S-glutaryldihydrolipoyllysine + CO2 (R01940, EC 1.2.4.-). Catalysed by 2-oxoadipate dehydrogenase E1 component: DHTKD1 (112867990). Alternatively: 2-Oxoadipate + Thiamin diphosphate <=> 4-Carboxy-1-hydroxybutyryl-ThPP + CO2 (R13166, EC 1.2.4.-). Catalysed by 2-oxoadipate dehydrogenase E1 component: DHTKD1. Then: 4-Carboxy-1-hydroxybutyryl-ThPP + Enzyme N6-(lipoyl)lysine <=> [Dihydrolipoyllysine-residue succinyltransferase] S-glutaryldihydrolipoyllysine + Thiamin diphosphate (R13167, EC 1.2.4.-). Catalysed by 2-oxoadipate dehydrogenase E1 component: DHTKD1.
Step 6: [Dihydrolipoyllysine-residue succinyltransferase] S-glutaryldihydrolipoyllysine => Glutaryl-CoA. Glutaryl-CoA + Enzyme N6-(dihydrolipoyl)lysine <=> CoA + [Dihydrolipoyllysine-residue succinyltransferase] S-glutaryldihydrolipoyllysine (R02571, EC 2.3.1.61). Catalysed by 2-oxoglutarate dehydrogenase E2 component (dihydrolipoamide succinyltransferase): DLST (112856096).
* Alternative to steps 5-6: 2-Oxoadipate => Glutaryl-CoA. 2-Oxoadipate + CoA + NAD+ <=> Glutaryl-CoA + CO2 + NADH + H+ (R01933, EC 1.2.1.-). Catalysed by dihydrolipoyl dehydrogenase: DLD (112867065); 2-oxoglutarate dehydrogenase E2 component (dihydrolipoamide succinyltransferase): DLST; 2-oxoadipate dehydrogenase E1 component: DHTKD1.
Step 7: New starting compound: Enzyme N6-(dihydrolipoyl)lysine => Enzyme N6-(lipoyl)lysine. Enzyme N6-(dihydrolipoyl)lysine + NAD+ <=> Enzyme N6-(lipoyl)lysine + NADH + H+ (R07618, EC 1.8.1.4). Catalysed by dihydrolipoyl dehydrogenase: DLD.
Step 8: From the product of step 6: Glutaryl-CoA => Crotonoyl-CoA. Glutaryl-CoA + Electron-transferring flavoprotein <=> Crotonoyl-CoA + Reduced electron-transferring flavoprotein + CO2 (R02488, EC 1.3.8.6). Catalysed by glutaryl-CoA dehydrogenase: GCDH (112852681).
Step 9: Crotonoyl-CoA => (S)-3-Hydroxybutanoyl-CoA. (S)-3-Hydroxybutanoyl-CoA <=> Crotonoyl-CoA + H2O (R03026, EC 4.2.1.17). Catalysed by enoyl-CoA hydratase: ECHS1 (112854713); enoyl-CoA hydratase / 3-hydroxyacyl-CoA dehydrogenase / 3,2-trans-enoyl-CoA isomerase: EHHADH (112850204); enoyl-CoA hydratase / long-chain 3-hydroxyacyl-CoA dehydrogenase: HADHA (112864056).
Step 10: (S)-3-Hydroxybutanoyl-CoA <=> Acetoacetyl-CoA. (S)-3-Hydroxybutanoyl-CoA + NAD+ <=> Acetoacetyl-CoA + NADH + H+ (R01975, EC 1.1.1.35). Catalysed by 3-hydroxyacyl-CoA dehydrogenase: HADH (112858391); enoyl-CoA hydratase / 3-hydroxyacyl-CoA dehydrogenase / 3,2-trans-enoyl-CoA isomerase: EHHADH.

Further reactions:
* Acetoacetyl-CoA => Acetyl-CoA. 2 Acetyl-CoA <=> CoA + Acetoacetyl-CoA (R00238, EC 2.3.1.9). Catalysed by acetyl-CoA C-acetyltransferase: ACAT2 (112862221), ACAT1 (112865578).
* L-Pipecolate => (S)-2,3,4,5-Tetrahydropyridine-2-carboxylate. L-Pipecolate + Oxygen <=> (S)-2,3,4,5-Tetrahydropyridine-2-carboxylate + Hydrogen peroxide (R02204, EC 1.5.3.7). Catalysed by sarcosine oxidase / L-pipecolate oxidase: PIPOX (112854083).
* Protein lysine => Procollagen 5-hydroxy-L-lysine. Protein lysine + 2-Oxoglutarate + Oxygen <=> Procollagen 5-hydroxy-L-lysine + Succinate + CO2 (R03376, EC 1.14.11.4). Catalysed by procollagen-lysine,2-oxoglutarate 5-dioxygenase 1: PLOD1 (112861621); procollagen-lysine,2-oxoglutarate 5-dioxygenase 2: PLOD2 (112849527).
* Procollagen 5-hydroxy-L-lysine => 5-(D-Galactosyloxy)-L-lysine-procollagen. UDP-alpha-D-galactose + Procollagen 5-hydroxy-L-lysine <=> UDP + 5-(D-Galactosyloxy)-L-lysine-procollagen (R03380, EC 2.4.1.50). Catalysed by collagen beta-1,O-galactosyltransferase: COLGALT1 (112852383), COLGALT2 (112857943).
* L-Hydroxylysine => 5-Phosphooxy-L-lysine. GTP + L-Hydroxylysine <=> GDP + 5-Phosphooxy-L-lysine (R03378, EC 2.7.1.81). Catalysed by hydroxylysine kinase: HYKK (112856375).
* 5-Phosphooxy-L-lysine => L-2-Aminoadipate 6-semialdehyde. 5-Phosphooxy-L-lysine + H2O <=> L-2-Aminoadipate 6-semialdehyde + Ammonia + Orthophosphate (R10270, EC 4.2.3.134). Catalysed by 5-phosphonooxy-L-lysine phospho-lyase: PHYKPL (112861189).
* Protein lysine => Protein N6-methyl-L-lysine. Protein lysine + S-Adenosyl-L-methionine <=> Protein N6-methyl-L-lysine + S-Adenosyl-L-homocysteine (R03875, EC 2.1.1.354, 2.1.1.355, 2.1.1.356, 2.1.1.357, 2.1.1.359, 2.1.1.361, 2.1.1.364, 2.1.1.367, 2.1.1.370, 2.1.1.371, 2.1.1.60). Catalysed by [histone H3]-lysine9 N-methyltransferase (ecotropic virus integration site 1 protein): MECOM (112850489); [histone H3]-lysine4 N-trimethyltransferase ASH1L: ASH1L (112851746); [histone H3]-lysine4 N-trimethyltransferase MLL1: KMT2A (112865847); [histone H3]-lysine4 N-trimethyltransferase MLL2: KMT2D (112867498); [histone H3]-lysine4 N-trimethyltransferase MLL3: KMT2C (112866516); [histone H3]-lysine4 N-trimethyltransferase MLL5: KMT2E (112867066); [histone H3]-lysine9 N-trimethyltransferase SUV39H: SUV39H2 (112867563), SUV39H1 (112870989); [histone H3]-lysine9 N-trimethyltransferase EHMT: EHMT2 (112853522), EHMT1 (112860854); [histone H3]-lysine4 N-trimethyltransferase SETD1: SETD1A (112857241); [histone H3]-lysine36 N-trimethyltransferase: SETD2 (112852684); [histone H3]-lysine36 N-dimethyltransferase NSD2: NSD2 (112858225); [histone H3]-lysine4 N-dimethyltransferase / [histone H3]-lysine27 N-dimethyltransferase: NSD3 (112859068); [histone H3]-lysine4/36 N-trimethyltransferase SMYD: SMYD2 (112857671), SMYD3 (112863161), SMYD1 (112864223); [histone H4]-lysine20 N-methyltransferase SETD8: KMT5A (112870284); [histone H3]-lysine27 N-trimethyltransferase EZH2: EZH2 (112866486); [histone H3]-lysine4 N-methyltransferase: SETD7 (112858830); [histone H3]-lysine9 N-trimethyltransferase PRDM2: PRDM2 (112872184); [histone H3]-lysine36 N-dimethyltransferase SETMAR: 112859417; [histone H3]-lysine4 N-trimethyltransferase MLL4: KMT2B (112851004); [histone H3]-lysine36 N-dimethyltransferase NSD1: NSD1 (112860995); [histone H3]-lysine27 N-trimethyltransferase EZH1: EZH1 (112854058); calmodulin-lysine N-methyltransferase: CAMKMT (112869254); [histone H4]-lysine20 N-methyltransferase PRDM6: PRDM6 (112860693); [histone H3]-lysine4 N-trimethyltransferase PRDM7/9: PRDM7 (112857506).
* Protein N6-methyl-L-lysine => Protein N6,N6-dimethyl-L-lysine. S-Adenosyl-L-methionine + Protein N6-methyl-L-lysine <=> S-Adenosyl-L-homocysteine + Protein N6,N6-dimethyl-L-lysine (R04866, EC 2.1.1.354, 2.1.1.355, 2.1.1.356, 2.1.1.357, 2.1.1.359, 2.1.1.362, 2.1.1.370, 2.1.1.371, 2.1.1.60). Catalysed by [histone H3]-lysine4 N-trimethyltransferase ASH1L: ASH1L; [histone H3]-lysine4 N-trimethyltransferase MLL1: KMT2A; [histone H3]-lysine4 N-trimethyltransferase MLL2: KMT2D; [histone H3]-lysine4 N-trimethyltransferase MLL3: KMT2C; [histone H3]-lysine4 N-trimethyltransferase MLL5: KMT2E; [histone H3]-lysine9 N-trimethyltransferase SUV39H: SUV39H2, SUV39H1; [histone H3]-lysine9 N-trimethyltransferase EHMT: EHMT2, EHMT1; [histone H3]-lysine4 N-trimethyltransferase SETD1: SETD1A; [histone H3]-lysine36 N-trimethyltransferase: SETD2; [histone H3]-lysine36 N-dimethyltransferase NSD2: NSD2; [histone H3]-lysine4 N-dimethyltransferase / [histone H3]-lysine27 N-dimethyltransferase: NSD3; [histone H3]-lysine4/36 N-trimethyltransferase SMYD: SMYD2, SMYD3, SMYD1; [histone H4]-N-methyl-L-lysine20 N-methyltransferase: KMT5B (112852038); [histone H3]-lysine27 N-trimethyltransferase EZH2: EZH2; [histone H3]-lysine9 N-trimethyltransferase PRDM2: PRDM2; [histone H3]-lysine36 N-dimethyltransferase SETMAR: 112859417; [histone H3]-lysine4 N-trimethyltransferase MLL4: KMT2B; [histone H3]-lysine36 N-dimethyltransferase NSD1: NSD1; [histone H3]-lysine27 N-trimethyltransferase EZH1: EZH1; calmodulin-lysine N-methyltransferase: CAMKMT; [histone H3]-lysine4 N-trimethyltransferase PRDM7/9: PRDM7.
* Protein N6,N6-dimethyl-L-lysine => Protein N6,N6,N6-trimethyl-L-lysine. S-Adenosyl-L-methionine + Protein N6,N6-dimethyl-L-lysine <=> S-Adenosyl-L-homocysteine + Protein N6,N6,N6-trimethyl-L-lysine (R04867, EC 2.1.1.354, 2.1.1.355, 2.1.1.356, 2.1.1.359, 2.1.1.366, 2.1.1.60). Catalysed by [histone H3]-lysine4 N-trimethyltransferase ASH1L: ASH1L; [histone H3]-lysine4 N-trimethyltransferase MLL1: KMT2A; [histone H3]-lysine4 N-trimethyltransferase MLL2: KMT2D; [histone H3]-lysine4 N-trimethyltransferase MLL3: KMT2C; [histone H3]-lysine4 N-trimethyltransferase MLL5: KMT2E; [histone H3]-lysine9 N-trimethyltransferase SUV39H: SUV39H2, SUV39H1; [histone H3]-lysine9 N-trimethyltransferase EHMT: EHMT2, EHMT1; [histone H3]-N6,N6-dimethyl-lysine9 N-methyltransferase: SETDB1 (112871086); [histone H3]-lysine4 N-trimethyltransferase SETD1: SETD1A; [histone H3]-lysine36 N-trimethyltransferase: SETD2; [histone H3]-lysine36 N-dimethyltransferase NSD2: NSD2; [histone H3]-lysine4 N-dimethyltransferase / [histone H3]-lysine27 N-dimethyltransferase: NSD3; [histone H3]-lysine4/36 N-trimethyltransferase SMYD: SMYD2, SMYD3, SMYD1; [histone H3]-lysine27 N-trimethyltransferase EZH2: EZH2; [histone H3]-lysine9 N-trimethyltransferase PRDM2: PRDM2; [histone H3]-lysine4 N-trimethyltransferase MLL4: KMT2B; [histone H3]-lysine36 N-dimethyltransferase NSD1: NSD1; [histone H3]-lysine27 N-trimethyltransferase EZH1: EZH1; calmodulin-lysine N-methyltransferase: CAMKMT; [histone H3]-lysine4 N-trimethyltransferase PRDM7/9: PRDM7.
* N6,N6,N6-Trimethyl-L-lysine => (3S)-3-Hydroxy-N6,N6,N6-trimethyl-L-lysine. N6,N6,N6-Trimethyl-L-lysine + 2-Oxoglutarate + Oxygen <=> (3S)-3-Hydroxy-N6,N6,N6-trimethyl-L-lysine + Succinate + CO2 (R03451, EC 1.14.11.8). Catalysed by trimethyllysine dioxygenase: TMLHE (112871174).
* 4-Trimethylammoniobutanal => 4-Trimethylammoniobutanoate. 4-Trimethylammoniobutanal + NAD+ + H2O <=> 4-Trimethylammoniobutanoate + NADH + H+ (R03283, EC 1.2.1.3, 1.2.1.47). Catalysed by aldehyde dehydrogenase (NAD+): ALDH16A1 (112851100), ALDH3A2 (112857159), ALDH2 (112870504), ALDH1B1 (112871993); aldehyde dehydrogenase family 9 member A1: ALDH9A1 (112864770); aldehyde dehydrogenase family 7 member A1: ALDH7A1.
* 4-Trimethylammoniobutanoate => Carnitine. 4-Trimethylammoniobutanoate + 2-Oxoglutarate + Oxygen <=> Carnitine + Succinate + CO2 (R02397, EC 1.14.11.1). Catalysed by gamma-butyrobetaine dioxygenase: BBOX1 (112865918).

Modules complete in this genome:
* Lysine degradation, lysine => saccharopine => acetoacetyl-CoA (M00032)
